Menaquinone biosynthesis in Pseudonocardia broussonetiae

Class: Quinol/quinone metabolism. Proteins placed by automatic annotation (unreviewed entries).

Sub-pathway: menaquinol from 1,4-dihydroxy-2-naphthoate
Step 1 of 2: 1,4-dihydroxy-2-naphthoate polyprenyltransferase (EC 2.5.1.74). Genes: menA (HOP40_11335, A0A6M6JEH7)
  an all-trans-polyprenyl diphosphate + 1,4-dihydroxy-2-naphthoate + H(+) = a 2-demethylmenaquinol + CO2 + diphosphate [RHEA:26478]
Step 2 of 2: demethylmenaquinone methyltransferase (EC 2.1.1.163). Genes: menG (HOP40_11565, A0A6M6JI18)
  a 2-demethylmenaquinol + S-adenosyl-L-methionine = a menaquinol + S-adenosyl-L-homocysteine + H(+) [RHEA:42640]

Not placed at a step:
Member: o-succinylbenzoate synthase (EC 4.2.1.113). Genes: menC (HOP40_00190, A0A6M6J9Z1)
  (1R,6R)-6-hydroxy-2-succinyl-cyclohexa-2,4-diene-1-carboxylate = 2-succinylbenzoate + H2O [RHEA:10196]
Member: 2-succinyl-5-enolpyruvyl-6-hydroxy-3-cyclohexene-1-carboxylic-acid synthase (EC 2.2.1.9). Genes: menD (HOP40_11485, A0A6M6JIS7)
  isochorismate + 2-oxoglutarate + H(+) = 5-enolpyruvoyl-6-hydroxy-2-succinyl-cyclohex-3-ene-1-carboxylate + CO2 [RHEA:25593]
Member: 1,4-dihydroxy-2-naphthoyl-CoA synthase (EC 4.1.3.36). Genes: menB (HOP40_11355, A0A6M6JEF8), menB (HOP40_22650, A0A6M6JUW6)
  2-succinylbenzoyl-CoA + H(+) = 1,4-dihydroxy-2-naphthoyl-CoA + H2O [RHEA:26562]
